Protein biosynthesis > organelle machinery > mitochondrial ribosome > large ribosomal subunit proteome > component mtRPL23
Beta vulgaris, MapMan bin assignment (PLAZA 5.0)

Identifier: 17.7.1.1.22
Parent bin: Protein biosynthesis > organelle machinery > mitochondrial ribosome > large ribosomal subunit proteome

Genes assigned to this bin (1):
- EL10Ac6g15105
